Predicted complex CNGA4-GCA-SRI-TMEM255A
Organism: Homo sapiens
Complex Portal accession: CPX-18782

Components:
GCA (Grancalcin, UniProt P28676)
SRI (Sorcin, UniProt P30626)
TMEM255A (Transmembrane protein 255A, UniProt Q5JRV8)
CNGA4 (Cyclic nucleotide-gated channel alpha-4, UniProt Q8IV77)

hu.MAP: huMAP3_09302.1
Evidence: machine learning method evidence used in automatic assertion (ECO:0008004)